One subsystem of Hypericibacter-adhaerens (paromita98/RECONSTRUCTION-OF-GENOME-SCALE-METABOLIC-MODEL), a genome-scale metabolic model of Hypericibacter adhaerens: 51 reactions and 1 gene.

1. sn-Glycerol-3-phosphate:NAD+ 2-oxidoreductase, EC 1.1.1.94
   H+ + NADH + Glycerone-phosphate => NAD + Glycerol-3-phosphate  (cytosol)
   Genes: NZ_CP042582_1_5741776_5740808

2. Acyl-CoA:sn-glycerol-3-phosphate 2-O-acyltransferase, EC 2.3.1.15
   Glycerol-3-phosphate + Acyl-CoA => CoA + 2-Acyl-sn-glycerol 3-phosphate  (cytosol)

3. Acyl-CoA:2-acyl-sn-glycerol-3-phosphate O-acyltransferase, EC 2.3.1.51
   Acyl-CoA + 2-Acyl-sn-glycerol 3-phosphate => H+ + CoA + 1,2-diacyl-sn-glycerol 3-phosphate  (cytosol)

4. CTP:phosphatidate cytidyltransferase, EC 2.7.7.41
   CTP + 1,2-diacyl-sn-glycerol 3-phosphate <=> PPi + H+ + CDP-diacylglycerol  (cytosol)

5. glycerol-3-phosphate acyltransferase (C12:0), EC 2.3.1.15
   Glycerol-3-phosphate + Dodecanoyl-ACP => ACP + 1-dodecanoyl-sn-glycerol 3-phosphate  (cytosol)

6. 1-tetradecanoyl-sn-glycerol 3-phosphate O-acyltransferase (n-C14:0), EC 2.3.1.51
   H+ + Myristoyl-ACP + 1-tetradecanoyl-sn-glycerol 3-phosphate <=> ACP + 1,2-ditetradecanoyl-sn-glycerol 3-phosphate  (cytosol)

7. glycerol-3-phosphate acyltransferase (C14:0), EC 2.3.1.15
   Glycerol-3-phosphate + Myristoyl-ACP <=> ACP + 1-tetradecanoyl-sn-glycerol 3-phosphate  (cytosol)

8. myristoyl-1-acylglycerol-3-phosphate O-acyltransferase, EC 2.3.1.51
   H+ + Myristoyl-CoA + 1-tetradecanoyl-sn-glycerol 3-phosphate => CoA + 1,2-ditetradecanoyl-sn-glycerol 3-phosphate  (cytosol)

9. CDP-diacylglycerol synthetase (n-C14:0), EC 2.7.7.41
   CTP + 1,2-ditetradecanoyl-sn-glycerol 3-phosphate => PPi + H+ + CDP-1,2-ditetradecanoylglycerol  (cytosol)

10. 1-tetradecanoyl-sn-glycerol 3-phosphate O-acyltransferase (n-C12:0), EC 2.3.1.51
   H+ + Dodecanoyl-ACP + 1-dodecanoyl-sn-glycerol 3-phosphate => ACP + 1,2-didodecanoyl-sn-glycerol 3-phosphate  (cytosol)

11. CDP-diacylglycerol synthetase (n-C12:0), EC 2.7.7.41
   CTP + 1,2-didodecanoyl-sn-glycerol 3-phosphate => PPi + H+ + CDP-1,2-didodecanoylglycerol  (cytosol)

12. glycerol-3-phosphate acyltransferase (C14:1), EC 2.3.1.15
   H+ + Glycerol-3-phosphate + Tetradecenoyl-ACP => ACP + 1-tetradec-7-enoyl-sn-glycerol 3-phosphate  (cytosol)

13. 1-tetradec-7-enoyl-sn-glycerol 3-phosphate O-acyltransferase (n-C14:1), EC 2.3.1.51
   Tetradecenoyl-ACP + 1-tetradec-7-enoyl-sn-glycerol 3-phosphate => ACP + 1,2-ditetradec-7-enoyl-sn-glycerol 3-phosphate  (cytosol)

14. CDP-diacylglycerol synthetase (n-C14:1), EC 2.7.7.41
   CTP + 1,2-ditetradec-7-enoyl-sn-glycerol 3-phosphate => PPi + H+ + CDP-1,2-ditetradec-7-enoylglycerol  (cytosol)

15. glycerol-3-phosphate acyltransferase (C16:0), EC 2.3.1.15
   H+ + Glycerol-3-phosphate + Palmitoyl-ACP => ACP + 1-hexadecanoyl-sn-glycerol 3-phosphate  (cytosol)

16. 1-hexadecanoyl-sn-glycerol 3-phosphate O-acyltransferase (n-C16:0), EC 2.3.1.51
   Palmitoyl-ACP + 1-hexadecanoyl-sn-glycerol 3-phosphate => ACP + 1,2-dihexadecanoyl-sn-glycerol 3-phosphate  (cytosol)

17. CDP-diacylglycerol synthetase (n-C16:0), EC 2.7.7.41
   CTP + 1,2-dihexadecanoyl-sn-glycerol 3-phosphate => PPi + H+ + CDP-1,2-dihexadecanoylglycerol  (cytosol)

18. glycerol-3-phosphate: acyl-coa acyltransferase (16:0), EC 2.3.1.15
   CoA + 1-hexadecanoyl-sn-glycerol 3-phosphate => H+ + Glycerol-3-phosphate + Palmitoyl-CoA  (cytosol)

19. glycerol-3-phosphate acyltransferase (C16:1), EC 2.3.1.15
   H+ + Glycerol-3-phosphate + Hexadecenoyl-ACP => ACP + 1-hexadec-9-enoyl-sn-glycerol 3-phosphate  (cytosol)

20. 1-hexadec-7-enoyl-sn-glycerol 3-phosphate O-acyltransferase (n-C16:1), EC 2.3.1.51
   Hexadecenoyl-ACP + 1-hexadec-9-enoyl-sn-glycerol 3-phosphate => ACP + 1,2-dihexadec-9-enoyl-sn-glycerol 3-phosphate  (cytosol)

21. CDP-diacylglycerol synthetase (n-C16:1), EC 2.7.7.41
   CTP + 1,2-dihexadec-9-enoyl-sn-glycerol 3-phosphate => PPi + H+ + CDP-1,2-dihexadec-9-enoylglycerol  (cytosol)

22. glycerol-3-phosphate acyltransferase (C18:0), EC 2.3.1.15
   Glycerol-3-phosphate + Octadecanoyl-ACP => ACP + 1-octadecanoyl-sn-glycerol 3-phosphate  (cytosol)

23. 1-octadecanoyl-sn-glycerol 3-phosphate O-acyltransferase (n-C18:0), EC 2.3.1.51
   H+ + Octadecanoyl-ACP + 1-octadecanoyl-sn-glycerol 3-phosphate => ACP + 1,2-dioctadecanoyl-sn-glycerol 3-phosphate  (cytosol)

24. CDP-diacylglycerol synthetase (n-C18:0), EC 2.7.7.41
   CTP + 1,2-dioctadecanoyl-sn-glycerol 3-phosphate => PPi + H+ + CDP-1,2-dioctadecanoylglycerol  (cytosol)

25. stearoyl-1-acylglycerol-3-phosphate O-acyltransferase, EC 2.3.1.51
   H+ + strcoa + 1-octadecanoyl-sn-glycerol 3-phosphate => CoA + 1,2-dioctadecanoyl-sn-glycerol 3-phosphate  (cytosol)

26. glycerol-3-phosphate acyltransferase (C18:1), EC 2.3.1.15
   H+ + Glycerol-3-phosphate + Octadecenoyl-ACP => ACP + 1-octadec-11-enoyl-sn-glycerol 3-phosphate  (cytosol)

27. 1-octadec-7-enoyl-sn-glycerol 3-phosphate O-acyltransferase (n-C18:1), EC 2.3.1.51
   Octadecenoyl-ACP + 1-octadec-11-enoyl-sn-glycerol 3-phosphate => ACP + 1,2-dioctadec-11-enoyl-sn-glycerol 3-phosphate  (cytosol)

28. CDP-diacylglycerol synthetase (n-C18:1), EC 2.7.7.41
   CTP + 1,2-dioctadec-11-enoyl-sn-glycerol 3-phosphate => PPi + H+ + CDP-1,2-dioctadec-11-enoylglycerol  (cytosol)

29. myristoyl-glycerol-3-phosphate O-acyltransferase, EC 2.3.1.15
   Glycerol-3-phosphate + Myristoyl-CoA => CoA + 1-tetradecanoyl-sn-glycerol 3-phosphate  (cytosol)

30. acyl-CoA:sn-glycerol-3-phosphate 1-O-acyltransferase, EC 2.3.1.15
   Glycerol-3-phosphate + strcoa => CoA + 1-octadecanoyl-sn-glycerol 3-phosphate  (cytosol)

31. isoheptadecanoyl-glycerol-3-phosphate O-acyltransferase, EC 2.3.1.15
   Glycerol-3-phosphate + fa11coa => CoA + 1-isoheptadecanoyl-sn-glycerol 3-phosphate  (cytosol)

32. isoheptadecanoyl-1-acylglycerol-3-phosphate O-acyltransferase, EC 2.3.1.51
   fa11coa + 1-isoheptadecanoyl-sn-glycerol 3-phosphate => H+ + CoA + 1,2-diisoheptadecanoyl-sn-glycerol 3-phosphate  (cytosol)

33. isoheptadecanoyl-phosphatidate cytidylyltransferase, EC 2.7.7.41
   CTP + 1,2-diisoheptadecanoyl-sn-glycerol 3-phosphate <=> PPi + H+ + CDP-1,2-diisoheptadecanoylglycerol  (cytosol)

34. anteisoheptadecanoyl-glycerol-3-phosphate O-acyltransferase, EC 2.3.1.15
   Glycerol-3-phosphate + fa12coa => CoA + 1-anteisoheptadecanoyl-sn-glycerol 3-phosphate  (cytosol)

35. anteisoheptadecanoyl-1-acylglycerol-3-phosphate O-acyltransferase, EC 2.3.1.51
   fa12coa + 1-anteisoheptadecanoyl-sn-glycerol 3-phosphate => H+ + CoA + 1,2-dianteisoheptadecanoyl-sn-glycerol 3-phosphate  (cytosol)

36. anteisoheptadecanoyl-phosphatidate cytidylyltransferase, EC 2.7.7.41
   CTP + 1,2-dianteisoheptadecanoyl-sn-glycerol 3-phosphate <=> PPi + H+ + CDP-1,2-dianteisoheptadecanoylglycerol  (cytosol)

37. isotetradecanoyl-glycerol-3-phosphate O-acyltransferase, EC 2.3.1.15
   Glycerol-3-phosphate + fa1coa => CoA + 1-isotetradecanoyl-sn-glycerol 3-phosphate  (cytosol)

38. isotetradecanoyl-1-acylglycerol-3-phosphate O-acyltransferase, EC 2.3.1.51
   fa1coa + 1-isotetradecanoyl-sn-glycerol 3-phosphate => H+ + CoA + 1,2-diisotetradecanoyl-sn-glycerol 3-phosphate  (cytosol)

39. isotetradecanoyl-phosphatidate cytidylyltransferase, EC 2.7.7.41
   CTP + 1,2-diisotetradecanoyl-sn-glycerol 3-phosphate <=> PPi + H+ + CDP-1,2-diisotetradecanoylglycerol  (cytosol)

40. isopentadecanoyl-glycerol-3-phosphate O-acyltransferase, EC 2.3.1.15
   Glycerol-3-phosphate + fa3coa => CoA + 1-isopentadecanoyl-sn-glycerol 3-phosphate  (cytosol)

41. isopentadecanoyl-1-acylglycerol-3-phosphate O-acyltransferase, EC 2.3.1.51
   fa3coa + 1-isopentadecanoyl-sn-glycerol 3-phosphate => H+ + CoA + 1,2-diisopentadecanoyl-sn-glycerol 3-phosphate  (cytosol)

42. isopentadecanoyl-phosphatidate cytidylyltransferase, EC 2.7.7.41
   CTP + 1,2-diisopentadecanoyl-sn-glycerol 3-phosphate <=> PPi + H+ + CDP-1,2-diisopentadecanoylglycerol  (cytosol)

43. anteisopentadecanoyl-glycerol-3-phosphate O-acyltransferase, EC 2.3.1.15
   Glycerol-3-phosphate + fa4coa => CoA + 1-anteisopentadecanoyl-sn-glycerol 3-phosphate  (cytosol)

44. anteisopentadecanoyl-1-acylglycerol-3-phosphate O-acyltransferase, EC 2.3.1.51
   fa4coa + 1-anteisopentadecanoyl-sn-glycerol 3-phosphate => H+ + CoA + 1,2-dianteisopentadecanoyl-sn-glycerol 3-phosphate  (cytosol)

45. anteisopentadecanoyl-phosphatidate cytidylyltransferase, EC 2.7.7.41
   CTP + 1,2-dianteisopentadecanoyl-sn-glycerol 3-phosphate <=> PPi + H+ + CDP-1,2-dianteisopentadecanoylglycerol  (cytosol)

46. isohexadecanoyl-glycerol-3-phosphate O-acyltransferase, EC 2.3.1.15
   Glycerol-3-phosphate + fa6coa => CoA + 1-isohexadecanoyl-sn-glycerol 3-phosphate  (cytosol)

47. isohexadecanoyl-1-acylglycerol-3-phosphate O-acyltransferase, EC 2.3.1.51
   fa6coa + 1-isohexadecanoyl-sn-glycerol 3-phosphate => H+ + CoA + 1,2-diisohexadecanoyl-sn-glycerol 3-phosphate  (cytosol)

48. isohexadecanoyl-phosphatidate cytidylyltransferase, EC 2.7.7.41
   CTP + 1,2-diisohexadecanoyl-sn-glycerol 3-phosphate <=> PPi + H+ + CDP-1,2-diisohexadecanoylglycerol  (cytosol)

49. palmitoyl-1-acylglycerol-3-phosphate O-acyltransferase, EC 2.3.1.51
   Palmitoyl-CoA + 1-hexadecanoyl-sn-glycerol 3-phosphate => CoA + 1,2-dihexadecanoyl-sn-glycerol 3-phosphate  (cytosol)

50. sn-Glycerol-3-phosphate:NADP+ 2-oxidoreductase, EC 1.1.1.94
   H+ + NADPH + Glycerone-phosphate => NADP + Glycerol-3-phosphate  (cytosol)
   Genes: NZ_CP042582_1_5741776_5740808

51. CDP-2-O-(3'-hydroxy)geranyl-3-O-geranyl-sn-glycerol synthase, EC 2.7.7.41
   CTP + 2-O-(3’-hydroxy)geranyl-3-O-geranyl-sn-glycerol => PPi + CDP-2-O-(3’-hydroxy)geranyl-3-O-geranyl-sn-glycerol  (cytosol)

Subsystem: CDP-diacylglycerol biosynthesis I